RNA biosynthesis > transcriptional regulation > AP2/ERF  transcription factor superfamily > transcription factor (AP2-RAV)
Oryza sativa ssp. japonica, MapMan bin assignment (PLAZA 5.0)

Identifier: 15.5.7.5
Parent bin: RNA biosynthesis > transcriptional regulation > AP2/ERF  transcription factor superfamily

Genes assigned to this bin (4):
- LOC107277455 (putative AP2/ERF and B3 domain-containing protein Os01g0140700)
- LOC4325479 (AP2/ERF and B3 domain-containing protein Os01g0141000-like)
- LOC4325650 (AP2/ERF and B3 domain-containing protein Os01g0693400-like)
- LOC4339522 (AP2/ERF and B3 domain-containing protein Os05g0549800-like)
